Mycolic acid biosynthesis in Streptomyces rubellomurinus

Class: Lipid metabolism. Proteins placed by automatic annotation (unreviewed entries).

Member: enoyl-[acyl-carrier-protein] reductase (NADH) (EC 1.3.1.9). Genes: VM95_21750 (A0A0F2TF51)
  a 2,3-saturated acyl-[ACP] + NAD(+) = a (2E)-enoyl-[ACP] + NADH + H(+) [RHEA:10240]
